Organism: Talaromyces islandicus. Proteins placed by automatic annotation (unreviewed entries).

Member: D-xylose reductase (NADPH) (EC 1.1.1.431); D-xylose reductase [NAD(P)H] (EC 1.1.1.307); D-xylose reductase (NADH) (EC 1.1.1.430). Genes: xyrA (PISL3812_07388, A0A0U1M456)
  xylitol + NADP(+) = D-xylose + NADPH + H(+) [RHEA:27445]
  xylitol + NAD(+) = D-xylose + NADH + H(+) [RHEA:27441]

Pathway: D-xylose degradation (carbohydrate metabolism) in Talaromyces islandicus.
